# Biosynthesis of various other secondary metabolites - Aeromonas salmonicida subsp. salmonicida A449
KEGG pathway asa00997
Organism: Aeromonas salmonicida subsp. salmonicida A449 (Prokaryotes > Bacteria > other Gammaproteobacteria > Aeromonas)
The steps and any description are KEGG's general ones. This genome's genes are matched to them by orthology.
Class: Metabolism > Biosynthesis of other secondary metabolites

## Paerucumarin biosynthesis, tyrosine => paerucumarin (module M01068, partly present)
1. L-Tyrosine => (2S)-3-(4-Hydroxyphenyl)-2-isocyanopropanoate. L-Tyrosine + D-Ribulose 5-phosphate <=> (2S)-3-(4-Hydroxyphenyl)-2-isocyanopropanoate + Hydroxyacetone + Formaldehyde + Orthophosphate + H2O (R12150, EC 4.1.99.24). Catalysed by L-tyrosine isonitrile synthase: pvcA (ASA_1024).
2. (2S)-3-(4-Hydroxyphenyl)-2-isocyanopropanoate => (2E)-3-(4-Hydroxyphenyl)-2-isocyanoprop-2-enoate. (2S)-3-(4-Hydroxyphenyl)-2-isocyanopropanoate + 2-Oxoglutarate + Oxygen <=> (2E)-3-(4-Hydroxyphenyl)-2-isocyanoprop-2-enoate + Succinate + CO2 + H2O (R12081, EC 1.14.20.9). Catalysed by L-tyrosine isonitrile desaturase/decarboxylase: pvcB (ASA_1025).
3. (2E)-3-(4-Hydroxyphenyl)-2-isocyanoprop-2-enoate => Paerucumarin. Reaction R12884. No gene is listed for this step.
